A KEGG organism pathway
Organism: Glaciihabitans sp. INWT7 (Prokaryotes > Bacteria > Actinomycetota > Glaciihabitans)
Genes are placed on KEGG's reference pathway by orthology. The organism may not use every step.

Reactions
  Daidzin => Daidzein. Daidzin + H2O <=> Daidzein + beta-D-Glucose (R13051, EC 3.2.1.21). Catalysed by beta-glucosidase: F1C58_00210; beta-glucosidase: F1C58_00850.
  Genistin => Genistein. Genistin + H2O <=> Genistein + beta-D-Glucose (R13052, EC 3.2.1.21). Catalysed by beta-glucosidase: F1C58_00210; beta-glucosidase: F1C58_00850.
  Isoquercitrin => Quercetin. Isoquercitrin + H2O <=> Quercetin + beta-D-Glucose (R13065, EC 3.2.1.21). Catalysed by beta-glucosidase: F1C58_00210; beta-glucosidase: F1C58_00850.
  Naringenin 7-O-beta-D-glucoside => Naringenin. Naringenin 7-O-beta-D-glucoside + H2O <=> Naringenin + beta-D-Glucose (R13081, EC 3.2.1.21). Catalysed by beta-glucosidase: F1C58_00210; beta-glucosidase: F1C58_00850.

This pathway is Degradation of flavonoids - Glaciihabitans sp. INWT7.
KEGG pathway gln00946
Class: Metabolism > Biosynthesis of other secondary metabolites
